Carbohydrate-active enzymes of one genome, by CAZy family (locus or protein name [GenBank protein]).
Glycoside Hydrolases (GH) in 23 proteins; GlycosylTransferases (GT) in 43 proteins; Carbohydrate Esterases (CE) in 3 proteins; Carbohydrate-Binding Modules (CBM) in 1 proteins

GH20
  CBI36_02470 [ASL39423.1]
GH23
  CBI36_14045 [ASL41779.1]
  CBI36_12320 [ASL41096.1]
  CBI36_06420 [ASL40125.1]
  CBI36_14890 [ASL41543.1]
  CBI36_11310 [ASL40939.1]
  CBI36_04525 [ASL39779.1]
  CBI36_07775 [ASL40353.1]
  CBI36_13280 [ASL41254.1]
  CBI36_02340 [ASL39398.1]
  CBI36_12360 [ASL41103.1]
  CBI36_02720 [ASL39467.1]
  CBI36_14120 [ASL41406.1]
GH24
  CBI36_14910 [ASL41547.1]
  CBI36_04455 [ASL39769.1]
  CBI36_13260 [ASL41770.1]
  CBI36_02700 [ASL41600.1]
GH37
  CBI36_06720 [ASL40181.1]
GH103
  CBI36_06090 [ASL40063.1]
GH144
  CBI36_13800 [ASL41347.1]
GH186
  CBI36_00215 [ASL39030.1]
GT2
  CBI36_13615 [ASL41314.1]
  CBI36_00220 [ASL39031.1]
  CBI36_09310 [ASL40597.1]
  CBI36_09645 [ASL40658.1]
  CBI36_02555 [ASL39437.1]
  CBI36_09650 [ASL40659.1]
  CBI36_14325 [ASL41437.1]
  CBI36_01285 [ASL39209.1]
  CBI36_09665 [ASL40662.1]
  CBI36_11695 [ASL40997.1]
  CBI36_01045 [ASL39164.1]
GT2+GT4
  CBI36_01235 [ASL39199.1]
GT2+GTnc
  CBI36_13545 [ASL41303.1]
GT4
  CBI36_04730 [ASL39815.1]
  CBI36_10530 [ASL40814.1]
  CBI36_12810 [ASL41177.1]
  CBI36_09540 [ASL40638.1]
  CBI36_14275 [ASL41428.1]
  CBI36_10340 [ASL40780.1]
  CBI36_09690 [ASL40665.1]
  CBI36_10335 [ASL40779.1]
  CBI36_14340 [ASL41440.1]
  CBI36_13535 [ASL41301.1]
GT4+GT2
  CBI36_14590 [ASL41485.1]
GT4+GT4
  CBI36_14580 [ASL41483.1]
GT9
  CBI36_09535 [ASL40637.1]
  CBI36_10520 [ASL40812.1]
GT19
  CBI36_09560 [ASL40642.1]
GT20
  CBI36_01225 [ASL39197.1]
GT21
  CBI36_02305 [ASL39392.1]
GT28
  CBI36_10165 (MurG) [ASL40747.1]
GT30
  CBI36_06215 [ASL40086.1]
GT51
  CBI36_07350 (PbpC) [ASL40287.1]
  CBI36_00315 [ASL39046.1]
GT84+GH189+GH94
  CBI36_06970 [ASL40225.1]
GT112
  CBI36_10040 [ASL40727.1]
  CBI36_00725 [ASL39115.1]
GT119
  CBI36_00350 [ASL39053.1]
  CBI36_10160 [ASL40746.1]
GTnc
  CBI36_03280 [ASL39567.1]
CE4
  CBI36_06845 [ASL40202.1]
CE9
  CBI36_00225 (NagA) [ASL39032.1]
CE11
  CBI36_10200 [ASL40754.1]
CBM47
  CBI36_04800 [ASL39829.1]

This is Acetobacter pasteurianus dm.